Isoleucine biosynthesis from threonine

Organism: Salvia hispanica
Source: Plant Reactome R-SHI-1119460; GO: L-isoleucine biosynthetic process (GO:1901705)

Inferred computationally, by protein orthology, from the curated rice pathway; names of forms and residue numbers follow that pathway's proteins.

Part of: Amino acid biosynthesis

Steps in order:

(1) threonine ammonia-lyase
L-Thr → 2OBUTA + NH3
Compartment: cytosol
Catalysed by: Homologues of cysteine synthase (LOC_OS03G50510.1), threonine deaminase activity (EC 4.3.1.19)
Where:
  L-Thr = L-threonine zwitterion
  2OBUTA = 2-oxobutanoate
  Homologues of cysteine synthase (LOC_OS03G50510.1) = any of g6059, g15193, g23159
Followed by: step 2

(2) acetolactate synthase
2OBUTA + PYR → 2-aceto-2-hydroxy-butyrate + CO2
Compartment: cytosol
Catalysed by: acetolactate synthase, acetolactate synthase activity (EC 2.2.1.6)
Where:
  PYR = pyruvate
  2-aceto-2-hydroxy-butyrate = (S)-2-acetyl-2-hydroxybutanoic acid
  acetolactate synthase = any of Homologues of ACT domain containing protein (LOC_OS02G39570.1), Homologues of thiamine pyrophosphate enzyme (LOC_OS02G30630.1), g22692, Homologues of Indole-3-pyruvic acid decarboxylase (LOC_OS03G18220.1)
  Homologues of ACT domain containing protein (LOC_OS02G39570.1) = any of g7074, g47347
  Homologues of thiamine pyrophosphate enzyme (LOC_OS02G30630.1) = any of g23732, g43463, g31769
  Homologues of Indole-3-pyruvic acid decarboxylase (LOC_OS03G18220.1) = any of g8548, g6415
Followed by: step 3

(3) ketol-acid reductoisomerase
2-aceto-2-hydroxy-butyrate + NADPH + H+ → 2,3-dihydroxy-3-methylvalerate + NADP+
Compartment: cytosol
Catalysed by: Homologues of ketol-acid reductoisomerase (LOC_OS05G49800.1), ketol-acid reductoisomerase activity (EC 1.1.1.86)
Where:
  2,3-dihydroxy-3-methylvalerate = (2R,3R)-2,3-dihydroxy-3-methylpentanoic acid
  Homologues of ketol-acid reductoisomerase (LOC_OS05G49800.1) = any of g42460, g34940
Followed by: step 4

(4) dihydroxy-acid dehydratase
2,3-dihydroxy-3-methylvalerate → 2-keto-3-methyl-valerate + H2O
Compartment: cytosol
Catalysed by: g34296, dihydroxy-acid dehydratase activity (EC 4.2.1.9)
Where:
  2-keto-3-methyl-valerate = (S)-3-methyl-2-oxovaleric acid
Followed by: step 5

(5) branched-chain amino acid aminotransferase
2-keto-3-methyl-valerate + L-Glu → L-Ile + 2OG
Compartment: cytosol
Catalysed by: g26018, branched-chain-amino-acid:2-oxoglutarate transaminase activity (EC 2.6.1.42)
Where:
  L-Glu = L-glutamate(1-)
  L-Ile = L-isoleucine zwitterion
  2OG = 2-oxoglutarate(2-)

Members (15): g15193, g22692, g23159, g23732, g26018, g31769, g34296, g34940, g42460, g43463, g47347, g6059, g6415, g7074, g8548